Primary root development

Organism: Oryza rufipogon
Source: Plant Reactome R-ORU-9030654; GO: primary root development (GO:0080022)

Inferred computationally, by protein orthology, from the curated rice pathway; names of forms and residue numbers follow that pathway's proteins.

Parent pathway: Root structure development

Steps (the source gives no order):

Step 1: Expression of CINV1
Outputs: ORUFI02G21230
Location: cytosol

Step 2: Expression of DGL1
Outputs: ORUFI07G06970
Location: nucleoplasm

Step 3: Expression of EL5
Outputs: ORUFI02G21790
Location: plasma membrane

Step 4: Expression of ERF2
Outputs: ORUFI06G05350
Location: nucleoplasm

Step 5: Expression of GATB
Outputs: GATB
Location: mitochondrial matrix

Step 6: Expression of GLU3
Outputs: ORUFI04G18870
Location: plasma membrane

Step 7: Expression of GNA1
Outputs: ORUFI09G15830
Location: cytosol

Step 8: Expression of MOGS
Outputs: ORUFI01G45430
Location: endoplasmic reticulum membrane

Step 9: Expression of SHB
Outputs: ORUFI05G16140
Location: nucleoplasm

Step 10: Expression of SPR1
Outputs: ORUFI01G43850
Location: mitochondrion

Step 11: Expression of TOP1
Outputs: ORUFI08G03620
Location: nucleoplasm

Step 12: Expression of ORC3
Outputs: ORUFI10G09620
Location: nucleoplasm

Step 13: Proteosomal degradation of IAA13
Inputs: ORUFI03G35100
Location: nucleoplasm

Step 14: Expression of LBD1-8
Outputs: ORUFI01G39050
Location: nucleoplasm

Members (14): GATB, ORUFI01G39050, ORUFI01G43850, ORUFI01G45430, ORUFI02G21230, ORUFI02G21790, ORUFI03G35100, ORUFI04G18870, ORUFI05G16140, ORUFI06G05350, ORUFI07G06970, ORUFI08G03620, ORUFI09G15830, ORUFI10G09620